Organism: Lachnellula occidentalis. Proteins placed by automatic annotation (unreviewed entries).

Sub-pathway: L-threonine from L-aspartate
Step 2 of 5: aspartate-semialdehyde dehydrogenase (EC 1.2.1.11). Genes: LOCC1_G001160 (A0A8H8S6T0)
  L-aspartate 4-semialdehyde + phosphate + NADP(+) = 4-phospho-L-aspartate + NADPH + H(+) [RHEA:24284]
Step 3 of 5: homoserine dehydrogenase (EC 1.1.1.3). Genes: LOCC1_G003909 (A0A8H8UE18)
  L-homoserine + NADP(+) = L-aspartate 4-semialdehyde + NADPH + H(+) [RHEA:15761]
Step 4 of 5: homoserine kinase (EC 2.7.1.39). Genes: THR1 (LOCC1_G002265, A0A8H8S2Q5)
  L-homoserine + ATP = O-phospho-L-homoserine + ADP + H(+) [RHEA:13985]
Step 5 of 5: threonine synthase (EC 4.2.3.1). Genes: thrc (LOCC1_G004606, A0A8H8RYV0)
  O-phospho-L-homoserine + H2O = L-threonine + phosphate [RHEA:10840]

Pathway: L-threonine biosynthesis (amino-acid biosynthesis) in Lachnellula occidentalis.
